Molybdopterin biosynthesis in Psychrobacter piscatorii

Class: Cofactor biosynthesis. Proteins placed by automatic annotation (unreviewed entries).

Member: molybdopterin synthase (EC 2.8.1.12). Genes: AS194_09555 (A0A0T6DQJ8)
  2 [molybdopterin-synthase sulfur-carrier protein]-C-terminal-Gly-aminoethanethioate + cyclic pyranopterin phosphate + H2O = molybdopterin + 2 [molybdopterin-synthase sulfur-carrier protein]-C-terminal Gly-Gly + 2 H(+) [RHEA:26333]
Member: molybdopterin molybdotransferase (EC 2.10.1.1). Genes: AS194_09585 (A0A0T6DQK2)
  adenylyl-molybdopterin + molybdate = Mo-molybdopterin + AMP + H(+) [RHEA:35047]
Member: cyclic pyranopterin monophosphate synthase (EC 4.6.1.17). Genes: AS194_09565 (A0A0T6DRK2)
  (8S)-3',8-cyclo-7,8-dihydroguanosine 5'-triphosphate = cyclic pyranopterin phosphate + diphosphate [RHEA:49580]
Other members. Genes: AS194_09575 (A0A0T6DQC9)
